Methylglyoxal degradation in Callorhinus ursinus

Class: Secondary metabolite metabolism. Proteins placed by automatic annotation (unreviewed entries).

Sub-pathway: (R)-lactate from methylglyoxal
Step 1 of 2: lactoylglutathione lyase (EC 4.4.1.5). Genes: GLO1 (A0A3Q7NIJ2)
  (R)-S-lactoylglutathione = methylglyoxal + glutathione [RHEA:19069]
